Fatty acid biosynthesis in Arthrobacter pigmenti

Class: Lipid metabolism. Proteins placed by automatic annotation (unreviewed entries).

Member: beta-ketoacyl-[acyl-carrier-protein] synthase III (EC 2.3.1.180). Genes: fabH (BJ994_001610, A0A846RQ62)
  malonyl-[ACP] + acetyl-CoA + H(+) = 3-oxobutanoyl-[ACP] + CO2 + CoA [RHEA:12080]
Member: beta-ketoacyl-[acyl-carrier-protein] synthase I (EC 2.3.1.41); beta-ketoacyl-[acyl-carrier-protein] synthase II (EC 2.3.1.179). Genes: BJ994_001612 (A0A846RU16)
  a fatty acyl-[ACP] + malonyl-[ACP] + H(+) = a 3-oxoacyl-[ACP] + holo-[ACP] + CO2 [RHEA:22836]
  (9Z)-hexadecenoyl-[ACP] + malonyl-[ACP] + H(+) = 3-oxo-(11Z)-octadecenoyl-[ACP] + holo-[ACP] + CO2 [RHEA:55040]
Other members. Genes: acpP (BJ994_001611, A0A846RS69)
